Organism: Digitaria exilis
Source: MapMan bin assignment (PLAZA 5.0)

Genes assigned to this bin (2):
- Dexi5B01G0009310
- Dexi5A01G0008850

MapMan bin: Protein biosynthesis > translation initiation > Pre-Initiation Complex (PIC) module > eIF3 mRNA-to-PIC binding complex > component eIF3a
Identifier: 17.4.1.3.1
Parent bin: Protein biosynthesis > translation initiation > Pre-Initiation Complex (PIC) module > eIF3 mRNA-to-PIC binding complex
